Lipoprotein biosynthesis (signal peptide cleavage) in Formosa sediminum

Class: Protein modification. Proteins placed by automatic annotation (unreviewed entries).

Other members. Genes: lspA (FNB79_02490, A0A516GN08), lspA (FNB79_05265, A0A516GPH9)
